A KEGG organism pathway
Organism: Macaca nemestrina (pig-tailed macaque) (Eukaryotes > Animals > Mammals > Primates)
The steps and any description are KEGG's general ones. This genome's genes are matched to them by orthology.

## Interactions and regulation (reference wiring, genes placed by orthology)
- MC2R binds MRAP.
- POMC activates MC2R.
- MC2R activates 105470577 [GNAS]/105470579 [GNAS].
- 105470577 [GNAS]/105470579 [GNAS] activates ADCY1 group (ADCY1, ADCY2, ADCY3, ADCY4, ADCY5, ADCY6, ADCY7, ADCY8, ADCY9).
- ADCY1 group activates 3',5'-Cyclic AMP.
- 3',5'-Cyclic AMP activates PRKACB/PRKACG/PRKACA.
- PRKACB/PRKACG/PRKACA inhibits KCNK2.
- PRKACB/PRKACG/PRKACA activates NR5A1, NR4A1, SP1, PBX1 and CREB1 group (CREB1, ATF2, ATF4, CREB3L2, CREB3L1, CREB3, CREB3L3, CREB3L4, CREB5, ATF6B).
- NR5A1 induces expression of CYP11B1, CYP17A1, STAR and NCEH1.
- KCNK2 indirectly activates CACNA1G/CACNA1H/CACNA1I.
- CREB1 group induces expression of STAR, CYP11B1, CYP17A1 and NCEH1.
- PBX1 induces expression of CYP11B1, CYP17A1, STAR and NCEH1.
- SP1 induces expression of CYP11B1, CYP17A1, STAR and NCEH1.
- NR4A1 induces expression of CYP11B1, CYP17A1, STAR and NCEH1.
- AGT activates AGTR1.
- AGTR1 activates GNAQ/GNA11.
- GNAQ/GNA11 activates PLCB3 group (PLCB3, PLCB4, PLCB1, PLCB2).
- GNAQ/GNA11 indirectly inhibits KCNK2.
- PLCB3 group activates D-myo-Inositol 1,4,5-trisphosphate.
- D-myo-Inositol 1,4,5-trisphosphate activates ITPR1/ITPR2/ITPR3.
- NR0B1 inhibits NR5A1.
- Calcium cation inhibits KCNK2.

## Genes
- 105479071: LOW QUALITY PROTEIN: 3 beta-hydroxysteroid dehydrogenase/Delta 5-->4-isomerase type 1-like [K00070; EC 1.1.1.145, 5.3.3.1]
- 105479074: LOW QUALITY PROTEIN: 3 beta-hydroxysteroid dehydrogenase/Delta 5-->4-isomerase type 1-like [K00070; EC 1.1.1.145, 5.3.3.1]
- 105479078: 3 beta-hydroxysteroid dehydrogenase/Delta 5-->4-isomerase type 1 [K00070; EC 1.1.1.145, 5.3.3.1]
- 105479082: 3 beta-hydroxysteroid dehydrogenase/Delta 5-->4-isomerase type 1-like [K00070; EC 1.1.1.145, 5.3.3.1]
- HSD3B2 (105479084): 3 beta-hydroxysteroid dehydrogenase/Delta 5-->4-isomerase type 2 [K00070; EC 1.1.1.145, 5.3.3.1]
- CYP11B1 (105488429): cytochrome P450 11B1, mitochondrial [K00497; EC 1.14.15.4]
- CYP11A1 (105490949): cholesterol side-chain cleavage enzyme, mitochondrial [K00498; EC 1.14.15.6]
- CYP17A1 (105478336): steroid 17-alpha-hydroxylase/17,20 lyase [K00512; EC 1.14.14.19, 1.14.14.32]
- CYP21A2 (105497657): LOW QUALITY PROTEIN: steroid 21-hydroxylase [K00513; EC 1.14.14.16]
- AGTR1 (105470040): type-1 angiotensin II receptor [K04166]
- MC2R (105478947): melanocortin 2 receptor [K04200]
- PRKACB (105482741): cAMP-dependent protein kinase catalytic subunit beta isoform X1 [K04345; EC 2.7.11.11]
- PRKACG (105491778): cAMP-dependent protein kinase catalytic subunit gamma [K04345; EC 2.7.11.11]
- PRKACA (105498103): cAMP-dependent protein kinase catalytic subunit alpha isoform X1 [K04345; EC 2.7.11.11]
- ATF4 (105464416): cyclic AMP-dependent transcription factor ATF-4 [K04374]
- ATF2 (105483203): cyclic AMP-dependent transcription factor ATF-2 isoform X1 [K04450]
- NR4A1 (105474331): nuclear receptor subfamily 4 group A member 1 isoform X2 [K04465]
- 105470577: guanine nucleotide-binding protein G(s) subunit alpha isoforms XLas isoform X1 [K04632]
- 105470579: neuroendocrine secretory protein 55 [K04632]
- GNAQ (105498714): guanine nucleotide-binding protein G(q) subunit alpha [K04634]
- GNA11 (105485659): guanine nucleotide-binding protein subunit alpha-11 [K04635]
- SP1 (105474275): transcription factor Sp1 isoform X1 [K04684]
- CACNA1C (105484109): voltage-dependent L-type calcium channel subunit alpha-1C isoform X2 [K04850]
- CACNA1D (105480573): voltage-dependent L-type calcium channel subunit alpha-1D isoform X1 [K04851]
- CACNA1F (105493928): voltage-dependent L-type calcium channel subunit alpha-1F isoform X2 [K04853]
- CACNA1G (105472389): voltage-dependent calcium channel T type alpha-1G [K04854]
- CACNA1H (105485869): voltage-dependent calcium channel T type alpha-1H [K04855]
- CACNA1I (105464412): voltage-dependent calcium channel T type alpha-1I [K04856]
- CACNA1S (105484707): voltage-dependent L-type calcium channel subunit alpha-1S [K04857]
- KCNA4 (105471475): potassium voltage-gated channel Shaker-related subfamily A member 4 [K04877]
- KCNK2 (105493522): potassium channel subfamily K member 2 [K04913]
- KCNK3 (105479779): potassium channel subfamily K member 3 [K04914]
- ITPR1 (105477623): inositol 1,4,5-trisphosphate receptor type 1 isoform X1 [K04958]
- ITPR2 (105492154): inositol 1,4,5-trisphosphate receptor type 2 isoform X1 [K04959]
- ITPR3 (105474470): inositol 1,4,5-trisphosphate receptor type 3 [K04960]
- POMC (105479804): proopiomelanocortin [K05228]
- PLCB3 (105469511): 1-phosphatidylinositol 4,5-bisphosphate phosphodiesterase beta-3 [K05858; EC 3.1.4.11]
- PLCB4 (105481530): 1-phosphatidylinositol 4,5-bisphosphate phosphodiesterase beta-4 isoform X1 [K05858; EC 3.1.4.11]
- PLCB1 (105481533): 1-phosphatidylinositol 4,5-bisphosphate phosphodiesterase beta-1 isoform X1 [K05858; EC 3.1.4.11]
- PLCB2 (105492354): 1-phosphatidylinositol 4,5-bisphosphate phosphodiesterase beta-2 isoform X1 [K05858; EC 3.1.4.11]
- CREB1 (105468005): cyclic AMP-responsive element-binding protein 1 isoform X1 [K05870]
- ADCY1 (105494232): adenylate cyclase type 1 [K08041; EC 4.6.1.1]
- ADCY2 (105489474): adenylate cyclase type 2 [K08042; EC 4.6.1.1]
- ADCY3 (105479810): adenylate cyclase type 3 isoform X1 [K08043; EC 4.6.1.1]
- ADCY4 (105477872): adenylate cyclase type 4 isoform X1 [K08044; EC 4.6.1.1]
- ADCY5 (105470270): adenylate cyclase type 5 [K08045; EC 4.6.1.1]
- ADCY6 (105492900): adenylate cyclase type 6 [K08046; EC 4.6.1.1]
- ADCY7 (105492251): adenylate cyclase type 7 [K08047; EC 4.6.1.1]
- ADCY8 (105492815): adenylate cyclase type 8 isoform X1 [K08048; EC 4.6.1.1]
- ADCY9 (105467851): adenylate cyclase type 9 isoform X1 [K08049; EC 4.6.1.1]
- NR5A1 (105463906): steroidogenic factor 1 [K08560]
- NR0B1 (105490359): nuclear receptor subfamily 0 group B member 1 [K08562]
- CREB5 (105475779): cyclic AMP-responsive element-binding protein 5 isoform X1 [K09047]
- CREB3L2 (105471318): cyclic AMP-responsive element-binding protein 3-like protein 2 isoform X1 [K09048]
- CREB3L1 (105471659): cyclic AMP-responsive element-binding protein 3-like protein 1 isoform X3 [K09048]
- CREB3 (105485736): cyclic AMP-responsive element-binding protein 3 [K09048]
- CREB3L3 (105487183): cyclic AMP-responsive element-binding protein 3-like protein 3 [K09048]
- CREB3L4 (105497957): cyclic AMP-responsive element-binding protein 3-like protein 4 isoform X1 [K09048]
- ATF6B (105497591): cyclic AMP-dependent transcription factor ATF-6 beta isoform X1 [K09049]
- PBX1 (105492953): pre-B-cell leukemia transcription factor 1 [K09355]
- AGT (105499156): angiotensinogen [K09821]
- LDLR (105486920): low-density lipoprotein receptor [K12473]
- SCARB1 (105493629): scavenger receptor class B member 1 isoform X2 [K13885]
- NCEH1 (105465631): LOW QUALITY PROTEIN: neutral cholesterol ester hydrolase 1 [K14349; EC 3.1.1.-]
- 105494551: calcium release-activated calcium channel protein 1 [K16056]
- STAR (105476573): steroidogenic acute regulatory protein, mitochondrial [K16931]
- PDE8A (105464709): high affinity cAMP-specific and IBMX-insensitive 3',5'-cyclic phosphodiesterase 8A isoform X1 [K18437; EC 3.1.4.53]
- PDE8B (105475109): high affinity cAMP-specific and IBMX-insensitive 3',5'-cyclic phosphodiesterase 8B isoform X1 [K18437; EC 3.1.4.53]
- MRAP (105472724): melanocortin-2 receptor accessory protein [K22398]

Name of this pathway: Cortisol synthesis and secretion - Macaca nemestrina (pig-tailed macaque)
KEGG pathway mni04927
Class: Organismal Systems > Endocrine system
